A KEGG organism pathway
Organism: Chania multitudinisentens (Prokaryotes > Bacteria > Enterobacteria > Chania)
The steps and any description are KEGG's general ones. This genome's genes are matched to them by orthology.

Reactions
3-Fluorocatechol => 2-Fluoro-cis,cis-muconate. 3-Fluorocatechol + Oxygen <=> 2-Fluoro-cis,cis-muconate (R08114, EC 1.13.11.1). Catalysed by catechol 1,2-dioxygenase: Z042_01310.
5-Fluoromuconolactone => 2-Maleylacetate. 5-Fluoromuconolactone + H2O <=> 2-Maleylacetate + Hydrofluoric acid (R08120, EC 3.1.1.45). Catalysed by carboxymethylenebutenolidase: Z042_13270.
4-Fluorocatechol => 3-Fluoro-cis,cis-muconate. 4-Fluorocatechol + Oxygen <=> 3-Fluoro-cis,cis-muconate (R08115, EC 1.13.11.1). Catalysed by catechol 1,2-dioxygenase: Z042_01310.
3-Fluoro-cis,cis-muconate <=> 4-Fluoromuconolactone (R08116, EC 5.5.1.1). Catalysed by muconate cycloisomerase: Z042_01320.
4-Fluoromuconolactone => 2-Maleylacetate. 4-Fluoromuconolactone + H2O <=> 2-Maleylacetate + Hydrofluoric acid (R08121, EC 3.1.1.45). Catalysed by carboxymethylenebutenolidase: Z042_13270.

The pathway described above: Fluorobenzoate degradation - Chania multitudinisentens
KEGG pathway sfo00364
Class: Metabolism > Xenobiotics biodegradation and metabolism
